Urea degradation in Klebsiella pneumoniae subsp. ozaenae

Class: Nitrogen metabolism. Proteins placed by automatic annotation (unreviewed entries).

Sub-pathway: CO(2) and NH(3) from urea (urease route)
Step 1 of 1: urease (EC 3.5.1.5). Genes: ureC (NCTC5050_00340, A0A377Z171), ureB (NCTC5050_00341, A0A377Z2D6), ureA (NCTC5050_00342, A0A377Z4W8)
  urea + 2 H2O + H(+) = hydrogencarbonate + 2 NH4(+) [RHEA:20557]
